Path2Models BMID000000141456: Glycosaminoglycan degradation
Organism: Aspergillus clavatus (strain ATCC 1007 / CBS 513.65 / DSM 816 / NCTC 3887 / NRRL 1)
3 reactions and 2 genes.
The model assigns no subsystems; reactions are grouped by the KEGG pathway of their KEGG reaction, so a group may be only a fragment of its pathway. Arrows are two-way because the pipeline did not curate directions.

reaction | equation | compartment | EC | gene rule | PMID
MNXR17572_i: R07810_c | H2O + MNXM7904 <-> N-acetyl-D-galactosamine + MNXM9325 | intracellular | 3.2.1.52 | ACLA_058420 | -
MNXR17571_i: R07809_c | H2O + MNXM9280 <-> N-acetyl-D-galactosamine + MNXM9325 | intracellular | 3.2.1.52 | ACLA_058420 | -
MNXR17578_i: R07816_c | H2O + MNXM9324 <-> N-acetyl-D-glucosamine + MNXM9329 | intracellular | 3.2.1.50 | ACLA_081200 | -